Organism: Solanum pennellii
Source: SpennelliiCyc enzyme list, placed on PMN pathways by enzyme name (computationally predicted pathway/genome database)

Steps:
1. H+ + sulfate + ATP => adenosine 5'-phosphosulfate + diphosphate (EC 2.7.7.4)
   enzyme: sulfate adenylyltransferase, encoded by Sopen03g001280, Sopen03g001290, Sopen09g026520, Sopen09g031690
2. adenosine 5'-phosphosulfate + 2 glutathione => 2 H+ + sulfite + AMP + glutathione disulfide (EC 1.8.4.9)
   no enzyme is linked to this step in the database
3. sulfite + 6 reduced ferredoxin [iron-sulfur] cluster + 8 H+ => hydrogen sulfide + 6 oxidized ferredoxin [iron-sulfur] cluster + 3 H2O (EC 1.8.7.1)
   enzyme: octaheme sulfite reductase, encoded by Sopen11g025340

Genes (5): Sopen03g001280, Sopen03g001290, Sopen09g026520, Sopen09g031690, Sopen11g025340

Pathway name: assimilatory sulfate reduction II

Identifier: SULFMETII-PWY
Synonyms: sulfur metabolism; sulfur assimilation
Pathway class: Assimilatory Sulfate Reduction
Linked pathways: adenosine 5'-phosphosulfate -> sulfate activation for sulfonation; hydrogen sulfide -> L-cysteine biosynthesis I
Evidence in the reference record: computational

Summary (from the reference record of this pathway):
Plants serve as nutritional sulfur sources for animals. In higher plants, sulfur metabolism starts with sulfate which is acquired from soil by plant roots. The uptake of sulfate into roots and subsequent transport to leaves are mediated by sulfate transporter(s). Sulfate must be reduced before it can be incorporated into organic compounds. The reduction of sulfate to sulfide involves several intermediates. First, sulfur is activated to APS (adenosine 5'-phosphosulfate). Next, the activated form, APS, enters either the reductive sulfate assimilation pathway involving APS reductase and sulfite reductase, or the sulfation pathway involving APS kinase. The sulfation pathway is a minor pathway for sulfate assimilation. Its product PAPS is used as a sulfuryl donor in sulfotransferase reactions where a sulfate group is added to an oxygen moiety to form a sulfate ester bond. One example is the biosynthesis of glucosinolates. In the reductive assimilation pathway, sulfide is incorporated into cysteine, and later into methionine (L-methionine biosynthesis II (plants)), which are the two major sulfur-containing organic compounds in plants. Interesting points of the pathway enzymes: OAS thiol-lyase (OAS-TL) and serine acetyltransferase (SAT) can form an enzyme complex and the formation of the complex is thought to play an important role in enzyme regulation. In the complex form, SAT activity is high, whereas OAS-TL activity is low. When the complex dissociates, SAT becomes inactive and OAS-TL is more active. The formation of the complex is regulated by the concentration of OAS (O-acetylserine) and sulfide, where OAS triggers the dissociation of the complex and sulfide counteracts the effect of OAS. When sulfur supply is available, the enzyme complex forms and more OAS accumulate by active SAT. OAS is subsequently converted to cysteine by free, unbound OAS-TL which is in excess supply in the cell. When the plant is under deficient sulfur supply, OAS accumulates as a result. OAS triggers the dissociation of the complex and SAT becomes inactive to ensure no additional OAS is generated. Regulation of the pathway: In addition to the above mentioned enzyme regulation mechanism, sulfate assimilation is developmentally regulated. The highest activities of sulfate assimilation enzymes are found in growing tissues including young leaves and root tips where there is a high demand for cysteine and metionine for protein biosynthesis. The pathway is also regulated by supply of the reductants, glutathione for APS reductase and ferredoxin for sulfite reductase. In photosynthetic leaves, photosynthesis is the ultimate source of electrons. In leaves, the activity of sulfite reductase was shown directly linked to circadian phasing. Gene expression of sulfate assimilation enzymes is also found induced by sulfur deficiency conditions, exposure of plants to heavy metals, and oxidative stress. See more in reviews[PMID 16307301].
